Pentose phosphate pathway in Thermomonas aquatica

Class: Carbohydrate degradation. Proteins placed by automatic annotation (unreviewed entries).

Sub-pathway: D-ribose 5-phosphate from D-ribulose 5-phosphate (non-oxidative stage)
Step 1 of 1: ribose-5-phosphate isomerase (EC 5.3.1.6). Genes: rpiA (FHQ07_10925, A0A5B7ZRV0)
  aldehydo-D-ribose 5-phosphate = D-ribulose 5-phosphate [RHEA:14657]

Sub-pathway: D-glyceraldehyde 3-phosphate and beta-D-fructose 6-phosphate from D-ribose 5-phosphate and D-xylulose 5-phosphate (non-oxidative stage)
Step 2 of 3: transaldolase (EC 2.2.1.2). Genes: tal (FHQ07_07945, A0A5B7ZQL5)
  D-sedoheptulose 7-phosphate + D-glyceraldehyde 3-phosphate = D-erythrose 4-phosphate + beta-D-fructose 6-phosphate [RHEA:17053]

Sub-pathway: D-ribulose 5-phosphate from D-glucose 6-phosphate (oxidative stage)
Step 1 of 3: glucose-6-phosphate dehydrogenase (NADP(+)) (EC 1.1.1.49); glucose-6-phosphate dehydrogenase [NAD(P)(+)] (EC 1.1.1.363). Genes: zwf (FHQ07_13715, A0A5B7ZUS0)
  D-glucose 6-phosphate + NADP(+) = 6-phospho-D-glucono-1,5-lactone + NADPH + H(+) [RHEA:15841]
Step 2 of 3: 6-phosphogluconolactonase (EC 3.1.1.31). Genes: pgl (FHQ07_13710, A0A5B7ZUF7)
  6-phospho-D-glucono-1,5-lactone + H2O = 6-phospho-D-gluconate + H(+) [RHEA:12556]
